GDP-L-fucose biosynthesis I (from GDP-D-mannose)

Organism: Brassica napus
Source: Plant Reactome R-BNA-1119620

Inferred computationally, by protein orthology, from the curated rice pathway; names of forms and residue numbers follow that pathway's proteins.

Parent pathway: Carbohydrate metabolism

Steps in order:

Reaction 1: GDP-mannose 4,6-dehydratase
Inputs: GDP-Man [cytosol]
Outputs: H2O [cytosol] + GDP-4-dehydro-6-deoxy-D-mannose [cytoplasm]
Enzyme or catalyst: GDP-mannose 4,6-dehydratase [Golgi membrane], GDP-mannose 4,6-dehydratase activity (EC 4.2.1.47)
Where:
  GDP-Man = GDP-alpha-D-mannose(2-)
  GDP-4-dehydro-6-deoxy-D-mannose = GDP-4-dehydro-6-deoxy-alpha-D-mannose
  GDP-mannose 4,6-dehydratase = any of Homologues of UDP-glucuronate 4-epimerase (LOC_OS09G32670.1), Homologues of UDP-glucuronate 4-epimerase (LOC_OS02G54890.1), Homologues of NAD dependent epimerase/dehydratase family protein (LOC_OS08G03570.1), Homologues of NAD dependent epimerase/dehydratase family domain containing protein (LOC_OS03G16980.1), Homologues of UDP-glucuronate 4-epimerase (LOC_OS03G14540.1), Homologues of UEL-1, Homologues of dihydroflavonol-4-reductase (LOC_OS03G08624.1)
  Homologues of UDP-glucuronate 4-epimerase (LOC_OS09G32670.1) = any of GSBRNA2T00042377001, LOC111213245, LOC106410293, LOC106389666, GSBRNA2T00002579001, LOC106357851
  Homologues of UDP-glucuronate 4-epimerase (LOC_OS02G54890.1) = any of GSBRNA2T00008409001, GSBRNA2T00039905001, LOC106410748, GSBRNA2T00067421001
  Homologues of NAD dependent epimerase/dehydratase family protein (LOC_OS08G03570.1) = any of GSBRNA2T00031162001, LOC125577911, GSBRNA2T00050251001, LOC106380457, GSBRNA2T00007208001, GSBRNA2T00113768001, GSBRNA2T00138086001, GSBRNA2T00070947001, LOC106417665, LOC106377637, GSBRNA2T00022820001
  Homologues of NAD dependent epimerase/dehydratase family domain containing protein (LOC_OS03G16980.1) = any of GSBRNA2T00141083001, GSBRNA2T00127864001, LOC106387167, LOC106446919, LOC106361841, LOC106356635, GSBRNA2T00148741001, GSBRNA2T00090048001, LOC111202302
  Homologues of UDP-glucuronate 4-epimerase (LOC_OS03G14540.1) = any of LOC106438249, LOC106400747, LOC106429592
  Homologues of UEL-1 = any of GSBRNA2T00031162001, LOC125577911, GSBRNA2T00050251001, LOC106380457, GSBRNA2T00007208001, GSBRNA2T00113768001, GSBRNA2T00138086001, GSBRNA2T00070947001, LOC106417665, LOC106377637, GSBRNA2T00022820001
  Homologues of dihydroflavonol-4-reductase (LOC_OS03G08624.1) = any of LOC111207928, GSBRNA2T00083283001
Followed by: step 2

Reaction 2: GDP-L-fucose synthase
Inputs: NADPH [cytosol] + GDP-4-dehydro-6-deoxy-D-mannose [cytoplasm]
Outputs: NADP+ [cytosol] + GDP-Fuc [cytosol]
Enzyme or catalyst: Homologues of synthase (LOC_OS06G44270.1) [cytosol], GDP-L-fucose synthase activity (EC 1.1.1.271)
Where:
  GDP-Fuc = GDP-L-fucose
  Homologues of synthase (LOC_OS06G44270.1) = any of GSBRNA2T00102966001, GSBRNA2T00006477001, GSBRNA2T00103396001, GSBRNA2T00034872001, GSBRNA2T00102631001

Genes (40): GSBRNA2T00002579001, GSBRNA2T00006477001, GSBRNA2T00007208001, GSBRNA2T00008409001, GSBRNA2T00022820001, GSBRNA2T00031162001, GSBRNA2T00034872001, GSBRNA2T00039905001, GSBRNA2T00042377001, GSBRNA2T00050251001, GSBRNA2T00067421001, GSBRNA2T00070947001, GSBRNA2T00083283001, GSBRNA2T00090048001, GSBRNA2T00102631001, GSBRNA2T00102966001, GSBRNA2T00103396001, GSBRNA2T00113768001, GSBRNA2T00127864001, GSBRNA2T00138086001, GSBRNA2T00141083001, GSBRNA2T00148741001, LOC106356635, LOC106357851, LOC106361841, LOC106377637, LOC106380457, LOC106387167, LOC106389666, LOC106400747, LOC106410293, LOC106410748, LOC106417665, LOC106429592, LOC106438249, LOC106446919, LOC111202302, LOC111207928, LOC111213245, LOC125577911